One subsystem of EMBL GEMs Aquamicrobium defluvii W13Z1, a genome-scale metabolic model of Aquamicrobium defluvii W13Z1: 11 reactions and 10 genes.
The model file names no subsystems; reactions are grouped by the subsystem or pathway that their identifiers have in BiGG, VMH, KEGG or MetaCyc, so a group may be only a fragment of its pathway.

1. 3-deoxy -D-manno-octulosonic -acid 8-phosphate synthase, EC 2.5.1.55
   D-Arabinose 5-phosphate + H2O + Phosphoenolpyruvate → 3-Deoxy-D-manno-octulosonate 8-phosphate + Phosphate  (cytosol)
   Genes: WP_035032607.1

2. 3-deoxy-manno-octulosonate-8-phosphatase, EC 3.1.3.45
   H2O + 3-Deoxy-D-manno-octulosonate 8-phosphate → 3-Deoxy-D-manno-2-octulosonate + Phosphate  (cytosol)

3. 3-deoxy-manno-octulosonate cytidylyltransferase, EC 2.7.7.38
   CTP + 3-Deoxy-D-manno-2-octulosonate → CMP-3-deoxy-D-manno-octulosonate + Diphosphate  (cytosol)
   Genes: WP_035026464.1

4. 3-deoxy-D-manno-octulosonic acid transferase, EC 2.4.99.12
   CMP-3-deoxy-D-manno-octulosonate + 2,3,2'3'-Tetrakis(beta-hydroxymyristoyl)-D-glucosaminyl-1,6-beta-D-glucosamine 1,4'-bisphosphate → CMP + H+ + KDO-lipid IV(A)  (cytosol)
   Genes: WP_035026190.1

5. 3-deoxy-D-manno-octulosonic acid transferase, EC 2.4.99.13
   CMP-3-deoxy-D-manno-octulosonate + KDO-lipid IV(A) → CMP + H+ + KDO(2)-lipid IV(A)  (cytosol)
   Genes: WP_035026190.1

6. UDP-N-acetylglucosamine acyltransferase, EC 2.3.1.129
   (R)-3-Hydroxytetradecanoyl-[acyl-carrier protein] + UDP-N-acetyl-D-glucosamine ⇌ Acyl carrier protein + UDP-3-O-(3-hydroxytetradecanoyl)-N-acetylglucosamine  (cytosol)
   Genes: WP_035028699.1 or (WP_035028699.1 and WP_035033204.1)

7. UDP-3-O-acetylglucosamine deacetylase, EC 3.5.1.108
   H2O + UDP-3-O-(3-hydroxytetradecanoyl)-N-acetylglucosamine → Acetate + UDP-3-O-(3-hydroxytetradecanoyl)-D-glucosamine  (cytosol)
   Genes: WP_035024016.1

8. UDP-3-O-(3-hydroxymyristoyl)glucosamine acyltransferase, EC 2.3.1.191
   (R)-3-Hydroxytetradecanoyl-[acyl-carrier protein] + UDP-3-O-(3-hydroxytetradecanoyl)-D-glucosamine → Acyl carrier protein + H+ + UDP-2,3-bis(3-hydroxytetradecanoyl)glucosamine  (cytosol)
   Genes: WP_035028709.1

9. Lipid A disaccaride synthase, EC 2.4.1.182
   2,3-Bis(3-hydroxytetradecanoyl)-beta-D-glucosaminyl 1-phosphate + UDP-2,3-bis(3-hydroxytetradecanoyl)glucosamine → H+ + Lipid A Disaccharide + UDP  (cytosol)
   Genes: WP_035028697.1

10. Tetraacyldisaccharide 4'kinase, EC 2.7.1.130
   ATP + Lipid A Disaccharide → ADP + H+ + 2,3,2'3'-Tetrakis(beta-hydroxymyristoyl)-D-glucosaminyl-1,6-beta-D-glucosamine 1,4'-bisphosphate  (cytosol)
   Genes: WP_035026194.1

11. UDP-sugar hydrolase, EC 3.6.1.54
   H2O + UDP-2,3-bis(3-hydroxytetradecanoyl)glucosamine → 2 H+ + 2,3-Bis(3-hydroxytetradecanoyl)-beta-D-glucosaminyl 1-phosphate + UMP  (cytosol)
   Genes: WP_084496501.1

Genes: WP_035026464.1, WP_035032607.1, WP_035028697.1, WP_035026190.1, WP_035026194.1, WP_035028709.1, WP_035028699.1, WP_035033204.1, WP_035024016.1, WP_084496501.1

Subsystem: Lipopolysaccharide Biosynthesis / Recycling